# Purine metabolism - Flagellimonas oceani
KEGG pathway mut00230
Organism: Flagellimonas oceani (Prokaryotes > Bacteria > Bacteroidota > Flagellimonas)
Derived from the reference map by orthology, which does not show that the pathway is active here.
Class: Metabolism > Nucleotide metabolism

De novo purine biosynthesis, PRPP + glutamine => IMP (module M00048, complete in this genome):
1. 5-Phospho-alpha-D-ribose 1-diphosphate + L-Glutamine => 5-Phosphoribosylamine. 5-Phosphoribosylamine + Diphosphate + L-Glutamate <=> L-Glutamine + 5-Phospho-alpha-D-ribose 1-diphosphate + H2O (R01072, EC 2.4.2.14). Catalysed by amidophosphoribosyltransferase: GVT53_16390.
2. 5-Phosphoribosylamine => 5'-Phosphoribosylglycinamide. ATP + 5-Phosphoribosylamine + Glycine <=> ADP + Orthophosphate + 5'-Phosphoribosylglycinamide (R04144, EC 6.3.4.13). Catalysed by phosphoribosylamine---glycine ligase: purD (GVT53_17535).
3. 5'-Phosphoribosylglycinamide => 5'-Phosphoribosyl-N-formylglycinamide. 10-Formyltetrahydrofolate + 5'-Phosphoribosylglycinamide <=> Tetrahydrofolate + 5'-Phosphoribosyl-N-formylglycinamide (R04325, EC 2.1.2.2). Catalysed by phosphoribosylglycinamide formyltransferase 1: purN (GVT53_16375).
4. 5'-Phosphoribosyl-N-formylglycinamide => 2-(Formamido)-N1-(5'-phosphoribosyl)acetamidine. ATP + 5'-Phosphoribosyl-N-formylglycinamide + L-Glutamine + H2O <=> ADP + Orthophosphate + 2-(Formamido)-N1-(5'-phosphoribosyl)acetamidine + L-Glutamate (R04463, EC 6.3.5.3). Catalysed by phosphoribosylformylglycinamidine synthase: purL (GVT53_09395).
5. 2-(Formamido)-N1-(5'-phosphoribosyl)acetamidine => Aminoimidazole ribotide. ATP + 2-(Formamido)-N1-(5'-phosphoribosyl)acetamidine <=> ADP + Orthophosphate + Aminoimidazole ribotide (R04208, EC 6.3.3.1). Catalysed by phosphoribosylformylglycinamidine cyclo-ligase: GVT53_11845.
6. Aminoimidazole ribotide => 5-Carboxyamino-1-(5-phospho-D-ribosyl)imidazole. ATP + Aminoimidazole ribotide + HCO3- <=> ADP + Orthophosphate + 5-Carboxyamino-1-(5-phospho-D-ribosyl)imidazole (R07404, EC 6.3.4.18). Catalysed by 5-(carboxyamino)imidazole ribonucleotide synthase: GVT53_13740.
7. 5-Carboxyamino-1-(5-phospho-D-ribosyl)imidazole <=> 1-(5-Phospho-D-ribosyl)-5-amino-4-imidazolecarboxylate (R07405, EC 5.4.99.18). Catalysed by 5-(carboxyamino)imidazole ribonucleotide mutase: purE (GVT53_13750).
8. 1-(5-Phospho-D-ribosyl)-5-amino-4-imidazolecarboxylate <=> 1-(5'-Phosphoribosyl)-5-amino-4-(N-succinocarboxamide)-imidazole. ATP + 1-(5-Phospho-D-ribosyl)-5-amino-4-imidazolecarboxylate + L-Aspartate <=> ADP + Orthophosphate + 1-(5'-Phosphoribosyl)-5-amino-4-(N-succinocarboxamide)-imidazole (R04591, EC 6.3.2.6). Catalysed by phosphoribosylaminoimidazole-succinocarboxamide synthase: GVT53_11595.
9. 1-(5'-Phosphoribosyl)-5-amino-4-(N-succinocarboxamide)-imidazole <=> 1-(5'-Phosphoribosyl)-5-amino-4-imidazolecarboxamide. 1-(5'-Phosphoribosyl)-5-amino-4-(N-succinocarboxamide)-imidazole <=> Fumarate + 1-(5'-Phosphoribosyl)-5-amino-4-imidazolecarboxamide (R04559, EC 4.3.2.2). Catalysed by adenylosuccinate lyase: purB (GVT53_09100).
10. 1-(5'-Phosphoribosyl)-5-amino-4-imidazolecarboxamide => 1-(5'-Phosphoribosyl)-5-formamido-4-imidazolecarboxamide. 10-Formyltetrahydrofolate + 1-(5'-Phosphoribosyl)-5-amino-4-imidazolecarboxamide <=> Tetrahydrofolate + 1-(5'-Phosphoribosyl)-5-formamido-4-imidazolecarboxamide (R04560, EC 2.1.2.3). Catalysed by phosphoribosylaminoimidazolecarboxamide formyltransferase / IMP cyclohydrolase: purH (GVT53_14770).
11. 1-(5'-Phosphoribosyl)-5-formamido-4-imidazolecarboxamide <=> IMP. IMP + H2O <=> 1-(5'-Phosphoribosyl)-5-formamido-4-imidazolecarboxamide (R01127, EC 3.5.4.10). Catalysed by phosphoribosylaminoimidazolecarboxamide formyltransferase / IMP cyclohydrolase: purH.

Guanine ribonucleotide biosynthesis, IMP => GDP,GTP (module M00050, complete in this genome):
1. IMP => Xanthosine 5'-phosphate. IMP + NAD+ + H2O <=> Xanthosine 5'-phosphate + NADH + H+ (R01130, EC 1.1.1.205). Catalysed by IMP dehydrogenase: guaB (GVT53_11465).
2. Xanthosine 5'-phosphate => GMP. ATP + Xanthosine 5'-phosphate + Ammonia <=> AMP + Diphosphate + GMP (R01230, EC 6.3.5.2). Catalysed by GMP synthase (glutamine-hydrolysing): guaA (GVT53_03190). Alternatively: ATP + Xanthosine 5'-phosphate + L-Glutamine + H2O <=> AMP + Diphosphate + GMP + L-Glutamate (R01231, EC 6.3.5.2). Catalysed by GMP synthase (glutamine-hydrolysing): guaA.
3. GMP <=> GDP. ATP + GMP <=> ADP + GDP (R00332, EC 2.7.4.8). Catalysed by guanylate kinase: gmk (GVT53_18340).
4. GDP <=> GTP. ATP + GDP <=> ADP + GTP (R00330, EC 2.7.4.6). Catalysed by nucleoside-diphosphate kinase: GVT53_11000.

Adenine ribonucleotide biosynthesis, IMP => ADP,ATP (module M00049, complete in this genome):
1. IMP => N6-(1,2-Dicarboxyethyl)-AMP. GTP + IMP + L-Aspartate <=> GDP + Orthophosphate + N6-(1,2-Dicarboxyethyl)-AMP (R01135, EC 6.3.4.4). Catalysed by adenylosuccinate synthase: GVT53_11065, GVT53_17115.
2. N6-(1,2-Dicarboxyethyl)-AMP => AMP. N6-(1,2-Dicarboxyethyl)-AMP <=> Fumarate + AMP (R01083, EC 4.3.2.2). Catalysed by adenylosuccinate lyase: purB.
3. AMP <=> ADP. ATP + AMP <=> 2 ADP (R00127, EC 2.7.4.3). Catalysed by adenylate kinase: GVT53_13735.
4. ADP <=> ATP. ATP + NDP <=> ADP + Nucleoside triphosphate (R00331, EC 2.7.4.6). Catalysed by nucleoside-diphosphate kinase: GVT53_11000.

Deoxyribonucleotide biosynthesis, ADP/GDP/CDP/UDP => dATP/dGTP/dCTP/dUTP (module M00053, complete in this genome):
1. ADP => dADP. dADP + Thioredoxin disulfide + H2O <=> Thioredoxin + ADP (R02017, EC 1.17.4.1). Catalysed by ribonucleoside-diphosphate reductase alpha chain: GVT53_19180; ribonucleoside-diphosphate reductase beta chain: GVT53_19175.
2. dADP <=> dATP. ATP + dADP <=> ADP + dATP (R01137, EC 2.7.4.6). Catalysed by nucleoside-diphosphate kinase: GVT53_11000.
3. New starting compound: GDP => dGDP. dGDP + Thioredoxin disulfide + H2O <=> GDP + Thioredoxin (R02019, EC 1.17.4.1). Catalysed by ribonucleoside-diphosphate reductase alpha chain: GVT53_19180; ribonucleoside-diphosphate reductase beta chain: GVT53_19175.
4. dGDP <=> dGTP. ATP + dGDP <=> ADP + dGTP (R01857, EC 2.7.4.6). Catalysed by nucleoside-diphosphate kinase: GVT53_11000.
5. New starting compound: CDP => dCDP. dCDP + Thioredoxin disulfide + H2O <=> Thioredoxin + CDP (R02024, EC 1.17.4.1). Catalysed by ribonucleoside-diphosphate reductase alpha chain: GVT53_19180; ribonucleoside-diphosphate reductase beta chain: GVT53_19175.
6. dCDP => dCTP. ATP + dCDP <=> ADP + dCTP (R02326, EC 2.7.4.6). Catalysed by nucleoside-diphosphate kinase: GVT53_11000.
7. New starting compound: UDP => dUDP. dUDP + Thioredoxin disulfide + H2O <=> Thioredoxin + UDP (R02018, EC 1.17.4.1). Catalysed by ribonucleoside-diphosphate reductase alpha chain: GVT53_19180; ribonucleoside-diphosphate reductase beta chain: GVT53_19175.
8. dUDP => dUTP. ATP + dUDP <=> ADP + dUTP (R02331, EC 2.7.4.6). Catalysed by nucleoside-diphosphate kinase: GVT53_11000.

Guanine ribonucleotide degradation, GMP => Urate (module M00959, partly present):
1. GMP => Guanosine. GMP + H2O <=> Guanosine + Orthophosphate (R01227, EC 3.1.3.5). Catalysed by 5'-nucleotidase: GVT53_08765; 5'/3'-nucleotidase: surE (GVT53_14810).
2. Guanosine <=> Guanine. Guanosine + Orthophosphate <=> Guanine + alpha-D-Ribose 1-phosphate (R02147, EC 2.4.2.1). Catalysed by purine-nucleoside phosphorylase: GVT53_14995.
3. Guanine => Xanthine. Reaction R01676. No gene is listed for this step.
4. Xanthine => Urate. Reaction R02103 or R02107. No gene is listed for this step.

Further reactions:
IMP => Inosine. IMP + H2O <=> Inosine + Orthophosphate (R01126, EC 3.1.3.5). Catalysed by 5'-nucleotidase: GVT53_08765; 5'/3'-nucleotidase: surE.
AMP => Adenosine. AMP + H2O <=> Adenosine + Orthophosphate (R00183, EC 3.1.3.5). Catalysed by 5'-nucleotidase: GVT53_08765; 5'/3'-nucleotidase: surE.
Inosine <=> Hypoxanthine. Inosine + Orthophosphate <=> Hypoxanthine + alpha-D-Ribose 1-phosphate (R01863, EC 2.4.2.1). Catalysed by purine-nucleoside phosphorylase: GVT53_14995.
D-Ribose 5-phosphate => 5-Phospho-alpha-D-ribose 1-diphosphate. ATP + D-Ribose 5-phosphate <=> AMP + 5-Phospho-alpha-D-ribose 1-diphosphate (R01049, EC 2.7.6.1). Catalysed by ribose-phosphate pyrophosphokinase: GVT53_06105, GVT53_19100.
1-(5'-Phosphoribosyl)-5-amino-4-imidazolecarboxamide <=> 5-Amino-4-imidazolecarboxyamide. 1-(5'-Phosphoribosyl)-5-amino-4-imidazolecarboxamide + Diphosphate <=> 5-Amino-4-imidazolecarboxyamide + 5-Phospho-alpha-D-ribose 1-diphosphate (R04378, EC 2.4.2.7). Catalysed by adenine phosphoribosyltransferase: GVT53_11880.
Adenine <=> Deoxyadenosine. Deoxyadenosine + Orthophosphate <=> Adenine + 2-Deoxy-D-ribose 1-phosphate (R02557, EC 2.4.2.1). Catalysed by purine-nucleoside phosphorylase: GVT53_14995.
Deoxyadenosine => dAMP. ATP + Deoxyadenosine <=> ADP + dAMP (R02089, EC 2.7.1.76). Catalysed by deoxyadenosine/deoxycytidine kinase: GVT53_00335.
dAMP <=> dADP. ATP + dAMP <=> ADP + dADP (R01547, EC 2.7.4.3). Catalysed by adenylate kinase: GVT53_13735.
dAMP <=> Deoxyadenosine. dAMP + H2O <=> Deoxyadenosine + Orthophosphate (R02088, EC 3.1.3.5). Catalysed by 5'-nucleotidase: GVT53_08765; 5'/3'-nucleotidase: surE.
Deoxyinosine <=> Hypoxanthine. Deoxyinosine + Orthophosphate <=> Hypoxanthine + 2-Deoxy-D-ribose 1-phosphate (R02748, EC 2.4.2.1). Catalysed by purine-nucleoside phosphorylase: GVT53_14995.
AMP <=> Adenine. AMP + Diphosphate <=> Adenine + 5-Phospho-alpha-D-ribose 1-diphosphate (R00190, EC 2.4.2.7). Catalysed by adenine phosphoribosyltransferase: GVT53_11880.
Adenosine <=> Adenine. Adenosine + Orthophosphate <=> Adenine + alpha-D-Ribose 1-phosphate (R01561, EC 2.4.2.1). Catalysed by purine-nucleoside phosphorylase: GVT53_14995.
Xanthosine 5'-phosphate => Xanthosine. Xanthosine 5'-phosphate + H2O <=> Xanthosine + Orthophosphate (R02719, EC 3.1.3.5). Catalysed by 5'-nucleotidase: GVT53_08765; 5'/3'-nucleotidase: surE.
Xanthosine <=> Xanthine. Xanthosine + Orthophosphate <=> Xanthine + alpha-D-Ribose 1-phosphate (R02297, EC 2.4.2.1). Catalysed by purine-nucleoside phosphorylase: GVT53_14995.
3',5'-Cyclic AMP => AMP. 3',5'-Cyclic AMP + H2O <=> AMP (R00191, EC 3.1.4.53). Catalysed by 3',5'-cyclic-AMP phosphodiesterase: GVT53_02165.
dGTP => dGMP. dGTP + H2O <=> dGMP + Diphosphate (R01855, EC 3.6.1.-). Catalysed by XTP/dITP diphosphohydrolase: GVT53_09030.
dGMP <=> Deoxyguanosine. dGMP + H2O <=> Deoxyguanosine + Orthophosphate (R01968, EC 3.1.3.5). Catalysed by 5'-nucleotidase: GVT53_08765; 5'/3'-nucleotidase: surE.
dGMP <=> dGDP. ATP + dGMP <=> ADP + dGDP (R02090, EC 2.7.4.8). Catalysed by guanylate kinase: gmk.
N6-Succino-2-amino-2'-deoxyadenylate => dZMP. N6-Succino-2-amino-2'-deoxyadenylate <=> dZMP + Fumarate (R12851, EC 4.3.2.2). Catalysed by adenylosuccinate lyase: purB.
dZMP => dZDP. dZMP + ATP <=> dZDP + ADP (R12852, EC 2.7.4.8). Catalysed by guanylate kinase: gmk.
dZDP => dZTP. dZDP + ATP <=> dZTP + ADP (R12853, EC 2.7.4.6). Catalysed by nucleoside-diphosphate kinase: GVT53_11000.
Deoxyguanosine <=> Guanine. Deoxyguanosine + Orthophosphate <=> Guanine + 2-Deoxy-D-ribose 1-phosphate (R01969, EC 2.4.2.1). Catalysed by purine-nucleoside phosphorylase: GVT53_14995.
dGTP => Deoxyguanosine. dGTP + H2O <=> Deoxyguanosine + Triphosphate (R01856, EC 3.1.5.1). Catalysed by dGTPase: dgt (GVT53_18360).
GTP => Guanosine 3'-diphosphate 5'-triphosphate. ATP + GTP <=> AMP + Guanosine 3'-diphosphate 5'-triphosphate (R00429, EC 2.7.6.5). Catalysed by GTP diphosphokinase / guanosine-3',5'-bis(diphosphate) 3'-diphosphatase: GVT53_11055.
Guanosine 3',5'-bis(diphosphate) <=> GDP. Guanosine 3',5'-bis(diphosphate) + H2O <=> GDP + Diphosphate (R00336, EC 3.1.7.2). Catalysed by GTP diphosphokinase / guanosine-3',5'-bis(diphosphate) 3'-diphosphatase: GVT53_11055.
IDP <=> ITP. ATP + IDP <=> ADP + ITP (R00722, EC 2.7.4.6). Catalysed by nucleoside-diphosphate kinase: GVT53_11000.
ITP => IMP. ITP + H2O <=> IMP + Diphosphate (R00720, EC 3.6.1.66). Catalysed by XTP/dITP diphosphohydrolase: GVT53_09030.
alpha-D-Ribose 1-phosphate <=> D-Ribose 5-phosphate (R01057, EC 5.4.2.2). Catalysed by phosphoglucomutase: GVT53_09360, GVT53_12415.
XTP => Xanthosine 5'-phosphate. XTP + H2O <=> Xanthosine 5'-phosphate + Diphosphate (R02720, EC 3.6.1.66). Catalysed by XTP/dITP diphosphohydrolase: GVT53_09030.
dIDP <=> dITP. ATP + dIDP <=> ADP + dITP (R03530, EC 2.7.4.6). Catalysed by nucleoside-diphosphate kinase: GVT53_11000.
dITP => 2'-Deoxyinosine 5'-phosphate. dITP + H2O <=> 2'-Deoxyinosine 5'-phosphate + Diphosphate (R03531, EC 3.6.1.66). Catalysed by XTP/dITP diphosphohydrolase: GVT53_09030.
3'-AMP => Adenosine. 3'-AMP + H2O <=> Adenosine + Orthophosphate (R01562, EC 3.1.3.6). Catalysed by 5'/3'-nucleotidase: surE.
Guanosine 3'-phosphate => Guanosine. Guanosine 3'-phosphate + H2O <=> Guanosine + Orthophosphate (R02148, EC 3.1.3.6). Catalysed by 5'/3'-nucleotidase: surE.
Sulfate => Adenylyl sulfate. ATP + Sulfate <=> Diphosphate + Adenylyl sulfate (R00529, EC 2.7.7.4). Catalysed by sulfate adenylyltransferase subunit 1: GVT53_00385; sulfate adenylyltransferase subunit 2: cysD (GVT53_00380).

Modules complete in this genome:
De novo purine biosynthesis, PRPP + glutamine => IMP (M00048)
Adenine ribonucleotide biosynthesis, IMP => ADP,ATP (M00049)
Guanine ribonucleotide biosynthesis, IMP => GDP,GTP (M00050)
Deoxyribonucleotide biosynthesis, ADP/GDP/CDP/UDP => dATP/dGTP/dCTP/dUTP (M00053)
PRPP biosynthesis, ribose-5P => PRPP (M00005)
